# Acidipropionibacterium acidipropionici WSH1105

Carbohydrate-active enzymes of this genome, by CAZy family (locus or protein name [GenBank protein]).
Taxonomy ID: 1748
Lineage: cellular organisms; Bacteria; Bacillati; Actinomycetota; Actinomycetes; Propionibacteriales; Propionibacteriaceae; Acidipropionibacterium
Glycoside Hydrolases (GH) in 50 proteins; GlycosylTransferases (GT) in 49 proteins; Carbohydrate Esterases (CE) in 5 proteins; Carbohydrate-Binding Modules (CBM) in 5 proteins

GH1 (2): BWX38_08240 [APZ09231.1]; BWX38_02430 [APZ08315.1]
GH2 (4): BWX38_11275 [APZ09723.1]; BWX38_05705 [APZ10774.1]; BWX38_11815 [APZ09809.1]; BWX38_10060 [APZ09525.1]
GH3 (4): BWX38_00320 [APZ07970.1]; BWX38_02985 [APZ08408.1]; BWX38_01710 [APZ10662.1]; BWX38_08680 [APZ09304.1]
GH4 (1): BWX38_13860 [APZ10154.1]
GH5 (1): BWX38_08325 [APZ09244.1]
GH13 (7): BWX38_15900 [APZ11065.1]; BWX38_02585 [APZ10683.1]; BWX38_00575 [APZ08012.1]; BWX38_08750 [APZ09314.1]; BWX38_08650 [APZ09299.1]; BWX38_08685 [APZ09305.1]; BWX38_13135 [APZ10991.1]
GH20 (1): BWX38_09370 [APZ09413.1]
GH25 (1): BWX38_08665 [APZ09301.1]
GH26 (1): BWX38_01595 (fragment) [APZ08173.1]
GH29 (2): BWX38_08330 [APZ09245.1]; BWX38_09375 [APZ09414.1]
GH31 (1): BWX38_08675 [APZ09303.1]
GH32 (2): BWX38_08535 [APZ09278.1]; BWX38_09235 [APZ09391.1]
GH35 (2): BWX38_12820 [APZ09982.1]; BWX38_13240 [APZ10051.1]
GH36 (2): BWX38_11400 [APZ09746.1]; BWX38_08790 [APZ09321.1]
GH38 (1): BWX38_08320 [APZ09243.1]
GH51 (2): BWX38_03635 [APZ08504.1]; BWX38_09605 [APZ09452.1]
GH65 (2): BWX38_08455 [APZ10865.1]; BWX38_02605 [APZ10685.1]
GH77 (1): BWX38_04875 (fragment) [APZ08699.1]
GH78 (1): BWX38_13015 [APZ10016.1]
GH81 (1): BWX38_01760 [APZ08201.1]
GH93 (1): BWX38_11360 [APZ09738.1]
GH114 (1): BWX38_15080 [APZ11043.1]
GH116 (1): BWX38_07895 (fragment) [APZ09187.1]
GH127 (2): BWX38_03610 [APZ08501.1]; BWX38_08795 [APZ09322.1]
GH172 (1): BWX38_07875 [APZ09185.1]
GH184 (2): BWX38_14910 [APZ10328.1]; BWX38_16130 [APZ11074.1]
GT1 (1): BWX38_06285 [APZ08931.1]
GT2 (12): BWX38_03745 [APZ08523.1]; BWX38_01810 [APZ08210.1]; BWX38_14070 [APZ10191.1]; BWX38_01750 [APZ08199.1]; BWX38_12560 [APZ09938.1]; BWX38_13080 [APZ10027.1]; BWX38_13105 (fragment) [APZ10032.1]; BWX38_04935 [APZ08710.1]; BWX38_14060 [APZ10189.1]; BWX38_10620 [APZ09620.1]; BWX38_04960 [APZ08714.1]; BWX38_13100 (fragment) [APZ10031.1]
GT4 (23): BWX38_02760 [APZ08372.1]; BWX38_10845 [APZ09656.1]; BWX38_01630 [APZ10658.1]; BWX38_13070 [APZ10025.1]; BWX38_05540 [APZ08808.1]; BWX38_12425 [APZ09912.1]; BWX38_12545 [APZ09936.1]; BWX38_13035 [APZ10019.1]; BWX38_02775 [APZ08375.1]; BWX38_16350 [APZ10558.1]; BWX38_07795 [APZ09170.1]; BWX38_14075 [APZ10192.1]; BWX38_13065 [APZ10024.1]; BWX38_12540 [APZ09935.1]; BWX38_16160 [APZ10525.1]; BWX38_12455 [APZ09918.1]; BWX38_07790 [APZ09169.1]; BWX38_02770 [APZ08374.1]; BWX38_05420 [APZ08786.1]; BWX38_12570 [APZ09940.1]; BWX38_10850 [APZ09657.1]; BWX38_12625 [APZ09950.1]; BWX38_14065 [APZ10190.1]
GT20 (1): BWX38_01035 [APZ08086.1]
GT28 (1): BWX38_00100 [APZ07931.1]
GT35 (1): BWX38_02580 [APZ08340.1]
GT39 (1): BWX38_15210 [APZ10378.1]
GT51 (3): BWX38_07405 [APZ09103.1]; BWX38_12405 [APZ09910.1]; BWX38_10860 [APZ09659.1]
GT87 (1): BWX38_09015 [APZ09358.1]
GT94 (1): BWX38_14085 [APZ10193.1]
GT119 (2): BWX38_00095 [APZ10620.1]; BWX38_12975 [APZ10009.1]
GTnc (2): BWX38_02820 [APZ08382.1]; BWX38_12430 [APZ09913.1]
CE4 (3): BWX38_10295 [APZ10915.1]; BWX38_13310 [APZ11000.1]; BWX38_01575 [APZ08170.1]
CE7 (1): BWX38_07105 [APZ09058.1]
CE9 (1): BWX38_14700 [APZ10297.1]
CBM5+CBM5 (1): BWX38_08640 [APZ09297.1]
CBM48+GH13 (3): BWX38_13120 [APZ10035.1]; BWX38_02595 [APZ08341.1]; BWX38_08110 [APZ09217.1]
CBM50+CBM50 (1): BWX38_10495 [APZ09599.1]